LOC104242685 targets (part 5 of 7)
Nicotiana sylvestris, PlantRegMap

Genes with the motif in their promoter, continued:
LOC104233326, LOC104233331, LOC104233332, LOC104233335, LOC104233337, LOC104233339, LOC104233341, LOC104233345, LOC104233346, LOC104233347, LOC104233349, LOC104233350, LOC104233361, LOC104233371, LOC104233375, LOC104233385, LOC104233388, LOC104233405, LOC104233407, LOC104233408, LOC104233412, LOC104233414, LOC104233416, LOC104233419, LOC104233423,
LOC104233426, LOC104233444, LOC104233447, LOC104233453, LOC104233454, LOC104233458, LOC104233460, LOC104233465, LOC104233467, LOC104233472, LOC104233474, LOC104233475, LOC104233481, LOC104233484, LOC104233485, LOC104233489, LOC104233497, LOC104233498, LOC104233500, LOC104233505, LOC104233506, LOC104233509, LOC104233511, LOC104233512, LOC104233515,
LOC104233517, LOC104233518, LOC104233519, LOC104233522, LOC104233523, LOC104233524, LOC104233526, LOC104233538, LOC104233542, LOC104233544, LOC104233545, LOC104233546, LOC104233558, LOC104233561, LOC104233564, LOC104233567, LOC104233570, LOC104233572, LOC104233573, LOC104233578, LOC104233584, LOC104233589, LOC104233591, LOC104233593, LOC104233598,
LOC104233602, LOC104233610, LOC104233613, LOC104233618, LOC104233622, LOC104233625, LOC104233628, LOC104233634, LOC104233637, LOC104233639, LOC104233640, LOC104233643, LOC104233646, LOC104233649, LOC104233650, LOC104233653, LOC104233655, LOC104233657, LOC104233666, LOC104233674, LOC104233676, LOC104233680, LOC104233682, LOC104233683, LOC104233685,
LOC104233688, LOC104233690, LOC104233695, LOC104233699, LOC104233700, LOC104233701, LOC104233702, LOC104233712, LOC104233715, LOC104233718, LOC104233720, LOC104233724, LOC104233727, LOC104233729, LOC104233735, LOC104233736, LOC104233749, LOC104233750, LOC104233754, LOC104233759, LOC104233760, LOC104233761, LOC104233762, LOC104233764, LOC104233767,
LOC104233770, LOC104233773, LOC104233774, LOC104233775, LOC104233777, LOC104233779, LOC104233783, LOC104233787, LOC104233792, LOC104233793, LOC104233795, LOC104233796, LOC104233805, LOC104233806, LOC104233809, LOC104233815, LOC104233819, LOC104233823, LOC104233824, LOC104233828, LOC104233830, LOC104233833, LOC104233836, LOC104233837, LOC104233838,
LOC104233844, LOC104233848, LOC104233849, LOC104233851, LOC104233860, LOC104233861, LOC104233863, LOC104233865, LOC104233867, LOC104233869, LOC104233877, LOC104233879, LOC104233880, LOC104233883, LOC104233885, LOC104233894, LOC104233896, LOC104233900, LOC104233901, LOC104233907, LOC104233913, LOC104233926, LOC104233934, LOC104233937, LOC104233938,
LOC104233940, LOC104233944, LOC104233946, LOC104233947, LOC104233950, LOC104233951, LOC104233953, LOC104233954, LOC104233960, LOC104233966, LOC104233970, LOC104233983, LOC104233985, LOC104233992, LOC104233994, LOC104233996, LOC104233997, LOC104234010, LOC104234013, LOC104234020, LOC104234021, LOC104234025, LOC104234029, LOC104234031, LOC104234044,
LOC104234049, LOC104234054, LOC104234060, LOC104234063, LOC104234066, LOC104234080, LOC104234083, LOC104234085, LOC104234087, LOC104234091, LOC104234102, LOC104234109, LOC104234110, LOC104234111, LOC104234112, LOC104234120, LOC104234121, LOC104234122, LOC104234125, LOC104234134, LOC104234135, LOC104234138, LOC104234140, LOC104234145, LOC104234147,
LOC104234153, LOC104234157, LOC104234159, LOC104234163, LOC104234164, LOC104234169, LOC104234174, LOC104234180, LOC104234182, LOC104234183, LOC104234192, LOC104234195, LOC104234206, LOC104234210, LOC104234213, LOC104234214, LOC104234215, LOC104234216, LOC104234218, LOC104234223, LOC104234224, LOC104234225, LOC104234232, LOC104234235, LOC104234239,
LOC104234244, LOC104234245, LOC104234248, LOC104234249, LOC104234258, LOC104234259, LOC104234260, LOC104234264, LOC104234266, LOC104234268, LOC104234279, LOC104234289, LOC104234300, LOC104234310, LOC104234312, LOC104234313, LOC104234314, LOC104234316, LOC104234319, LOC104234321, LOC104234322, LOC104234325, LOC104234327, LOC104234331, LOC104234337,
LOC104234340, LOC104234346, LOC104234353, LOC104234362, LOC104234365, LOC104234370, LOC104234372, LOC104234377, LOC104234378, LOC104234387, LOC104234391, LOC104234392, LOC104234393, LOC104234395, LOC104234398, LOC104234399, LOC104234403, LOC104234407, LOC104234409, LOC104234410, LOC104234412, LOC104234414, LOC104234417, LOC104234428, LOC104234430,
LOC104234432, LOC104234436, LOC104234439, LOC104234440, LOC104234443, LOC104234445, LOC104234448, LOC104234451, LOC104234454, LOC104234455, LOC104234456, LOC104234458, LOC104234459, LOC104234462, LOC104234469, LOC104234471, LOC104234474, LOC104234477, LOC104234483, LOC104234484, LOC104234486, LOC104234490, LOC104234492, LOC104234493, LOC104234494,
LOC104234496, LOC104234502, LOC104234507, LOC104234513, LOC104234514, LOC104234517, LOC104234519, LOC104234521, LOC104234524, LOC104234525, LOC104234529, LOC104234534, LOC104234538, LOC104234542, LOC104234543, LOC104234544, LOC104234547, LOC104234548, LOC104234551, LOC104234553, LOC104234560, LOC104234563, LOC104234565, LOC104234572, LOC104234573,
LOC104234575, LOC104234576, LOC104234579, LOC104234582, LOC104234583, LOC104234588, LOC104234591, LOC104234595, LOC104234603, LOC104234607, LOC104234612, LOC104234614, LOC104234616, LOC104234617, LOC104234618, LOC104234619, LOC104234621, LOC104234623, LOC104234625, LOC104234627, LOC104234629, LOC104234633, LOC104234638, LOC104234639, LOC104234645,
LOC104234648, LOC104234653, LOC104234655, LOC104234658, LOC104234660, LOC104234663, LOC104234668, LOC104234673, LOC104234674, LOC104234676, LOC104234679, LOC104234682, LOC104234689, LOC104234691, LOC104234695, LOC104234699, LOC104234701, LOC104234706, LOC104234708, LOC104234713, LOC104234714, LOC104234716, LOC104234717, LOC104234718, LOC104234727,
LOC104234729, LOC104234736, LOC104234743, LOC104234747, LOC104234752, LOC104234757, LOC104234758, LOC104234760, LOC104234762, LOC104234765, LOC104234766, LOC104234767, LOC104234770, LOC104234775, LOC104234778, LOC104234785, LOC104234786, LOC104234788, LOC104234789, LOC104234790, LOC104234795, LOC104234796, LOC104234799, LOC104234801, LOC104234804,
LOC104234805, LOC104234818, LOC104234820, LOC104234823, LOC104234826, LOC104234828, LOC104234834, LOC104234839, LOC104234842, LOC104234843, LOC104234845, LOC104234852, LOC104234854, LOC104234859, LOC104234874, LOC104234875, LOC104234876, LOC104234883, LOC104234889, LOC104234890, LOC104234892, LOC104234895, LOC104234896, LOC104234902, LOC104234909,
LOC104234912, LOC104234913, LOC104234916, LOC104234917, LOC104234919, LOC104234925, LOC104234929, LOC104234930, LOC104234931, LOC104234934, LOC104234935, LOC104234938, LOC104234939, LOC104234940, LOC104234945, LOC104234946, LOC104234950, LOC104234951, LOC104234954, LOC104234960, LOC104234962, LOC104234964, LOC104234966, LOC104234973, LOC104234975,
LOC104234980, LOC104234981, LOC104234991, LOC104234992, LOC104235001, LOC104235006, LOC104235009, LOC104235012, LOC104235014, LOC104235018, LOC104235023, LOC104235032, LOC104235034, LOC104235037, LOC104235039, LOC104235045, LOC104235053, LOC104235057, LOC104235059, LOC104235065, LOC104235066, LOC104235069, LOC104235071, LOC104235073, LOC104235076,
LOC104235078, LOC104235080, LOC104235082, LOC104235085, LOC104235089, LOC104235090, LOC104235096, LOC104235098, LOC104235100, LOC104235106, LOC104235107, LOC104235111, LOC104235112, LOC104235113, LOC104235119, LOC104235127, LOC104235128, LOC104235129, LOC104235130, LOC104235131, LOC104235132, LOC104235138, LOC104235141, LOC104235146, LOC104235148,
LOC104235149, LOC104235152, LOC104235153, LOC104235155, LOC104235157, LOC104235170, LOC104235171, LOC104235175, LOC104235176, LOC104235180, LOC104235181, LOC104235191, LOC104235192, LOC104235201, LOC104235206, LOC104235207, LOC104235208, LOC104235210, LOC104235216, LOC104235218, LOC104235221, LOC104235233, LOC104235242, LOC104235250, LOC104235252,
LOC104235253, LOC104235258, LOC104235263, LOC104235269, LOC104235273, LOC104235277, LOC104235278, LOC104235280, LOC104235283, LOC104235285, LOC104235291, LOC104235292, LOC104235295, LOC104235301, LOC104235305, LOC104235307, LOC104235314, LOC104235315, LOC104235320, LOC104235321, LOC104235322, LOC104235326, LOC104235330, LOC104235332, LOC104235333,
LOC104235341, LOC104235345, LOC104235353, LOC104235354, LOC104235355, LOC104235356, LOC104235359, LOC104235361, LOC104235362, LOC104235364, LOC104235366, LOC104235368, LOC104235373, LOC104235377, LOC104235379, LOC104235383, LOC104235391, LOC104235392, LOC104235402, LOC104235406, LOC104235412, LOC104235415, LOC104235419, LOC104235422, LOC104235425,
LOC104235433, LOC104235435, LOC104235439, LOC104235441, LOC104235447, LOC104235452, LOC104235453, LOC104235455, LOC104235456, LOC104235461, LOC104235462, LOC104235465, LOC104235477, LOC104235478, LOC104235480, LOC104235485, LOC104235488, LOC104235491, LOC104235492, LOC104235493, LOC104235494, LOC104235496, LOC104235497, LOC104235501, LOC104235505,
LOC104235509, LOC104235511, LOC104235513, LOC104235514, LOC104235518, LOC104235523, LOC104235527, LOC104235528, LOC104235531, LOC104235535, LOC104235537, LOC104235538, LOC104235539, LOC104235541, LOC104235544, LOC104235545, LOC104235546, LOC104235547, LOC104235553, LOC104235557, LOC104235567, LOC104235569, LOC104235572, LOC104235579, LOC104235586,
LOC104235587, LOC104235591, LOC104235593, LOC104235594, LOC104235596, LOC104235600, LOC104235601, LOC104235607, LOC104235609, LOC104235610, LOC104235612, LOC104235613, LOC104235615, LOC104235618, LOC104235619, LOC104235621, LOC104235626, LOC104235628, LOC104235635, LOC104235637, LOC104235638, LOC104235640, LOC104235641, LOC104235646, LOC104235648,
LOC104235649, LOC104235650, LOC104235654, LOC104235656, LOC104235666, LOC104235670, LOC104235672, LOC104235675, LOC104235677, LOC104235679, LOC104235682, LOC104235683, LOC104235685, LOC104235686, LOC104235687, LOC104235688, LOC104235692, LOC104235694, LOC104235696, LOC104235700, LOC104235702, LOC104235704, LOC104235705, LOC104235709, LOC104235711,
LOC104235713, LOC104235718, LOC104235720, LOC104235722, LOC104235729, LOC104235731, LOC104235732, LOC104235745, LOC104235748, LOC104235751, LOC104235754, LOC104235755, LOC104235758, LOC104235761, LOC104235769, LOC104235777, LOC104235782, LOC104235783, LOC104235792, LOC104235793, LOC104235802, LOC104235804, LOC104235806, LOC104235807, LOC104235810,
LOC104235816, LOC104235818, LOC104235819, LOC104235822, LOC104235825, LOC104235827, LOC104235828, LOC104235830, LOC104235837, LOC104235843, LOC104235846, LOC104235848, LOC104235849, LOC104235853, LOC104235855, LOC104235857, LOC104235859, LOC104235860, LOC104235862, LOC104235864, LOC104235869, LOC104235871, LOC104235876, LOC104235879, LOC104235880,
LOC104235882, LOC104235887, LOC104235888, LOC104235889, LOC104235890, LOC104235894, LOC104235895, LOC104235900, LOC104235901, LOC104235907, LOC104235908, LOC104235909, LOC104235913, LOC104235916, LOC104235920, LOC104235926, LOC104235927, LOC104235932, LOC104235934, LOC104235936, LOC104235937, LOC104235941, LOC104235943, LOC104235945, LOC104235947,
LOC104235949, LOC104235955, LOC104235962, LOC104235967, LOC104235969, LOC104235978, LOC104235982, LOC104235983, LOC104235986, LOC104235989, LOC104235991, LOC104235992, LOC104235994, LOC104236003, LOC104236013, LOC104236018, LOC104236019, LOC104236020, LOC104236026, LOC104236030, LOC104236032, LOC104236033, LOC104236036, LOC104236039, LOC104236043,
LOC104236044, LOC104236045, LOC104236046, LOC104236050, LOC104236051, LOC104236054, LOC104236066, LOC104236067, LOC104236086, LOC104236087, LOC104236097, LOC104236099, LOC104236101, LOC104236107, LOC104236112, LOC104236115, LOC104236122, LOC104236132, LOC104236133, LOC104236140, LOC104236141, LOC104236145, LOC104236146, LOC104236149, LOC104236156,
LOC104236158, LOC104236161, LOC104236165, LOC104236169, LOC104236171, LOC104236176, LOC104236185, LOC104236187, LOC104236190, LOC104236192, LOC104236193, LOC104236199, LOC104236201, LOC104236202, LOC104236203, LOC104236205, LOC104236208, LOC104236209, LOC104236213, LOC104236215, LOC104236220, LOC104236221, LOC104236228, LOC104236235, LOC104236236,
LOC104236237, LOC104236242, LOC104236246, LOC104236247, LOC104236248, LOC104236252, LOC104236253, LOC104236258, LOC104236259, LOC104236260, LOC104236261, LOC104236263, LOC104236265, LOC104236266, LOC104236267, LOC104236268, LOC104236269, LOC104236273, LOC104236274, LOC104236280, LOC104236285, LOC104236293, LOC104236295, LOC104236298, LOC104236299,
LOC104236301, LOC104236310, LOC104236312, LOC104236320, LOC104236324, LOC104236330, LOC104236334, LOC104236337, LOC104236338, LOC104236350, LOC104236354, LOC104236359, LOC104236364, LOC104236390, LOC104236396, LOC104236401, LOC104236402, LOC104236413, LOC104236414, LOC104236420, LOC104236423, LOC104236430, LOC104236433, LOC104236436, LOC104236439,
LOC104236442, LOC104236448, LOC104236450, LOC104236452, LOC104236453, LOC104236458, LOC104236459, LOC104236460, LOC104236462, LOC104236471, LOC104236476, LOC104236480, LOC104236481, LOC104236483, LOC104236487, LOC104236492, LOC104236497, LOC104236499, LOC104236500, LOC104236503, LOC104236507, LOC104236508, LOC104236513, LOC104236516, LOC104236522,
LOC104236523, LOC104236525, LOC104236527, LOC104236528, LOC104236529, LOC104236532, LOC104236534, LOC104236540, LOC104236541, LOC104236542, LOC104236549, LOC104236551, LOC104236554, LOC104236557, LOC104236563, LOC104236565, LOC104236567, LOC104236568, LOC104236572, LOC104236575, LOC104236583, LOC104236588, LOC104236592, LOC104236593, LOC104236594,
LOC104236603, LOC104236604, LOC104236606, LOC104236609, LOC104236610, LOC104236613, LOC104236614, LOC104236615, LOC104236617, LOC104236622, LOC104236625, LOC104236626, LOC104236627, LOC104236631, LOC104236635, LOC104236638, LOC104236641, LOC104236649, LOC104236659, LOC104236666, LOC104236670, LOC104236671, LOC104236677, LOC104236679, LOC104236682,
LOC104236684, LOC104236685, LOC104236692, LOC104236695, LOC104236701, LOC104236711, LOC104236714, LOC104236717, LOC104236719, LOC104236720, LOC104236725, LOC104236729, LOC104236733, LOC104236735, LOC104236736, LOC104236738, LOC104236739, LOC104236740, LOC104236741, LOC104236742, LOC104236743, LOC104236744, LOC104236746, LOC104236747, LOC104236750,
LOC104236753, LOC104236756, LOC104236757, LOC104236758, LOC104236765, LOC104236768, LOC104236770, LOC104236772, LOC104236774, LOC104236778, LOC104236779, LOC104236780, LOC104236782, LOC104236785, LOC104236786, LOC104236794, LOC104236795, LOC104236796, LOC104236800, LOC104236801, LOC104236803, LOC104236806, LOC104236808, LOC104236811, LOC104236812,
LOC104236816, LOC104236817, LOC104236818, LOC104236821, LOC104236823, LOC104236825, LOC104236828, LOC104236836, LOC104236837, LOC104236849, LOC104236850, LOC104236852, LOC104236857, LOC104236859, LOC104236860, LOC104236861, LOC104236863, LOC104236864, LOC104236868, LOC104236870, LOC104236875, LOC104236876, LOC104236877, LOC104236879, LOC104236880,
LOC104236882, LOC104236885, LOC104236886, LOC104236887, LOC104236888, LOC104236889, LOC104236891, LOC104236893, LOC104236894, LOC104236907, LOC104236913, LOC104236915, LOC104236916, LOC104236917, LOC104236919, LOC104236926, LOC104236931, LOC104236936, LOC104236939, LOC104236943, LOC104236951, LOC104236961, LOC104236968, LOC104236969, LOC104236976,
LOC104236987, LOC104236988, LOC104236990, LOC104237006, LOC104237011, LOC104237012, LOC104237015, LOC104237020, LOC104237021, LOC104237025, LOC104237029, LOC104237030, LOC104237034, LOC104237035, LOC104237036, LOC104237039, LOC104237042, LOC104237043, LOC104237044, LOC104237045, LOC104237046, LOC104237052, LOC104237057, LOC104237059, LOC104237060,
LOC104237068, LOC104237072, LOC104237073, LOC104237074, LOC104237076, LOC104237080, LOC104237081, LOC104237085, LOC104237086, LOC104237090, LOC104237094, LOC104237095, LOC104237097, LOC104237098, LOC104237099, LOC104237101, LOC104237108, LOC104237111, LOC104237112, LOC104237113, LOC104237114, LOC104237115, LOC104237133, LOC104237135, LOC104237139,
LOC104237143, LOC104237145, LOC104237147, LOC104237149, LOC104237152, LOC104237155, LOC104237158, LOC104237162, LOC104237163, LOC104237166, LOC104237169, LOC104237171, LOC104237172, LOC104237173, LOC104237176, LOC104237182, LOC104237183, LOC104237184, LOC104237185, LOC104237188, LOC104237189, LOC104237191, LOC104237199, LOC104237201, LOC104237204,
LOC104237209, LOC104237210, LOC104237214, LOC104237215, LOC104237217, LOC104237224, LOC104237225, LOC104237228, LOC104237230, LOC104237231, LOC104237232, LOC104237234, LOC104237238, LOC104237240, LOC104237241, LOC104237243, LOC104237245, LOC104237251, LOC104237252, LOC104237254, LOC104237255, LOC104237258, LOC104237260, LOC104237267, LOC104237268,
LOC104237269, LOC104237270, LOC104237274, LOC104237282, LOC104237283, LOC104237288, LOC104237294, LOC104237296, LOC104237301, LOC104237305, LOC104237308, LOC104237309, LOC104237315, LOC104237316, LOC104237317, LOC104237318, LOC104237322, LOC104237323, LOC104237326, LOC104237328, LOC104237330, LOC104237332, LOC104237333, LOC104237337, LOC104237339,
LOC104237341, LOC104237345, LOC104237348, LOC104237352, LOC104237354, LOC104237358, LOC104237363, LOC104237366, LOC104237371, LOC104237376, LOC104237381, LOC104237382, LOC104237383, LOC104237384, LOC104237392, LOC104237393, LOC104237394, LOC104237397, LOC104237399, LOC104237400, LOC104237401, LOC104237409, LOC104237410, LOC104237411, LOC104237412,
LOC104237413, LOC104237414, LOC104237416, LOC104237418, LOC104237425, LOC104237428, LOC104237430, LOC104237431, LOC104237436, LOC104237437, LOC104237441, LOC104237445, LOC104237451, LOC104237452, LOC104237460, LOC104237463, LOC104237464, LOC104237474, LOC104237476, LOC104237483, LOC104237485, LOC104237486, LOC104237489, LOC104237490, LOC104237491,
LOC104237493, LOC104237496, LOC104237498, LOC104237500, LOC104237512, LOC104237513, LOC104237515, LOC104237516, LOC104237517, LOC104237523, LOC104237524, LOC104237525, LOC104237531, LOC104237532, LOC104237542, LOC104237543, LOC104237544, LOC104237545, LOC104237547, LOC104237548, LOC104237552, LOC104237556, LOC104237559, LOC104237560, LOC104237562,
LOC104237572, LOC104237575, LOC104237576, LOC104237578, LOC104237579, LOC104237586, LOC104237589, LOC104237594, LOC104237603, LOC104237605, LOC104237606, LOC104237607, LOC104237618, LOC104237624, LOC104237627, LOC104237630, LOC104237633, LOC104237638, LOC104237640, LOC104237650, LOC104237654, LOC104237655, LOC104237656, LOC104237657, LOC104237658,
LOC104237661, LOC104237662, LOC104237665, LOC104237676, LOC104237678, LOC104237684, LOC104237687, LOC104237694, LOC104237697, LOC104237699, LOC104237706, LOC104237710, LOC104237714, LOC104237715, LOC104237718, LOC104237719, LOC104237722, LOC104237723, LOC104237728, LOC104237732, LOC104237736, LOC104237741, LOC104237742, LOC104237743, LOC104237744,
LOC104237747, LOC104237752, LOC104237755, LOC104237756, LOC104237760, LOC104237761, LOC104237763, LOC104237766, LOC104237768, LOC104237770, LOC104237771, LOC104237776, LOC104237780, LOC104237785, LOC104237789, LOC104237791, LOC104237792, LOC104237794, LOC104237795, LOC104237797, LOC104237799, LOC104237802, LOC104237805, LOC104237808, LOC104237809,
LOC104237814, LOC104237815, LOC104237821, LOC104237823, LOC104237824, LOC104237828, LOC104237830, LOC104237831, LOC104237832, LOC104237838, LOC104237839, LOC104237842, LOC104237844, LOC104237845, LOC104237848, LOC104237850, LOC104237855, LOC104237859, LOC104237860, LOC104237875, LOC104237878, LOC104237879, LOC104237880, LOC104237885, LOC104237889,
LOC104237891, LOC104237898, LOC104237907, LOC104237909, LOC104237910, LOC104237912, LOC104237915, LOC104237916, LOC104237921, LOC104237924, LOC104237926, LOC104237928, LOC104237929, LOC104237934, LOC104237938, LOC104237939, LOC104237946, LOC104237947, LOC104237951, LOC104237967, LOC104237969, LOC104237974, LOC104237975, LOC104237978, LOC104237979,
LOC104237980, LOC104237986, LOC104237988, LOC104237989, LOC104237990, LOC104237994, LOC104237996, LOC104238018, LOC104238020, LOC104238022, LOC104238023, LOC104238024, LOC104238030, LOC104238035, LOC104238037, LOC104238038, LOC104238041, LOC104238044, LOC104238045, LOC104238049, LOC104238052, LOC104238054, LOC104238059, LOC104238065, LOC104238066,
LOC104238073, LOC104238078, LOC104238082, LOC104238093, LOC104238095, LOC104238100, LOC104238102, LOC104238104, LOC104238107, LOC104238110, LOC104238111, LOC104238112, LOC104238113, LOC104238117, LOC104238119, LOC104238120, LOC104238122, LOC104238128, LOC104238130, LOC104238131, LOC104238133, LOC104238137, LOC104238138, LOC104238139, LOC104238141,
LOC104238145, LOC104238151, LOC104238154, LOC104238157, LOC104238159, LOC104238161, LOC104238166, LOC104238167, LOC104238170, LOC104238190, LOC104238203, LOC104238208, LOC104238209, LOC104238211, LOC104238213, LOC104238214, LOC104238216, LOC104238217, LOC104238222, LOC104238225, LOC104238247, LOC104238248, LOC104238254, LOC104238257, LOC104238260,
LOC104238263, LOC104238264, LOC104238265, LOC104238269, LOC104238273, LOC104238274, LOC104238282, LOC104238284, LOC104238292, LOC104238293, LOC104238294, LOC104238295, LOC104238299, LOC104238300, LOC104238302, LOC104238305, LOC104238306, LOC104238309, LOC104238310, LOC104238311, LOC104238312, LOC104238314, LOC104238317, LOC104238320, LOC104238323,
LOC104238327, LOC104238328, LOC104238334, LOC104238336, LOC104238337, LOC104238340, LOC104238348, LOC104238358, LOC104238365, LOC104238366, LOC104238374, LOC104238379, LOC104238382, LOC104238383, LOC104238385, LOC104238386, LOC104238387, LOC104238389, LOC104238397, LOC104238400, LOC104238407, LOC104238408, LOC104238417, LOC104238420, LOC104238426,
LOC104238434, LOC104238435, LOC104238442, LOC104238443, LOC104238445, LOC104238446, LOC104238448, LOC104238451, LOC104238455, LOC104238460, LOC104238462, LOC104238467, LOC104238469, LOC104238471, LOC104238472, LOC104238473, LOC104238475, LOC104238476, LOC104238477, LOC104238484, LOC104238494, LOC104238496, LOC104238498, LOC104238507, LOC104238510,
LOC104238513, LOC104238516, LOC104238517, LOC104238518, LOC104238520, LOC104238522, LOC104238528, LOC104238529, LOC104238530, LOC104238532, LOC104238533, LOC104238536, LOC104238538, LOC104238539, LOC104238540, LOC104238541, LOC104238542, LOC104238543, LOC104238547, LOC104238548, LOC104238550, LOC104238551, LOC104238557, LOC104238560, LOC104238563,
LOC104238570, LOC104238573, LOC104238578, LOC104238582, LOC104238584, LOC104238597, LOC104238601, LOC104238602, LOC104238606, LOC104238611, LOC104238612, LOC104238614, LOC104238615, LOC104238616, LOC104238617, LOC104238622, LOC104238624, LOC104238628, LOC104238630, LOC104238631, LOC104238632, LOC104238635, LOC104238643, LOC104238646, LOC104238650,
LOC104238661, LOC104238662, LOC104238668, LOC104238669, LOC104238671, LOC104238672, LOC104238673, LOC104238675, LOC104238677, LOC104238678, LOC104238690, LOC104238691, LOC104238692, LOC104238693, LOC104238697, LOC104238698, LOC104238699, LOC104238700, LOC104238702, LOC104238708, LOC104238712, LOC104238713, LOC104238715, LOC104238717, LOC104238726,
LOC104238727, LOC104238731, LOC104238748, LOC104238752, LOC104238759, LOC104238761, LOC104238763, LOC104238765, LOC104238766, LOC104238768, LOC104238779, LOC104238799, LOC104238802, LOC104238810, LOC104238811, LOC104238818, LOC104238826, LOC104238831, LOC104238833, LOC104238836, LOC104238844, LOC104238852, LOC104238854, LOC104238856, LOC104238862,
LOC104238867, LOC104238869, LOC104238870, LOC104238874, LOC104238876, LOC104238878, LOC104238881, LOC104238883, LOC104238885, LOC104238888, LOC104238892, LOC104238899, LOC104238900, LOC104238902, LOC104238906, LOC104238908, LOC104238911, LOC104238916, LOC104238920, LOC104238924, LOC104238930, LOC104238941, LOC104238942, LOC104238943, LOC104238946,
LOC104238950, LOC104238954, LOC104238956, LOC104238959, LOC104238960, LOC104238964, LOC104238970, LOC104238971, LOC104238972, LOC104238973, LOC104238976, LOC104238982, LOC104238998, LOC104239008, LOC104239009, LOC104239014, LOC104239015, LOC104239016, LOC104239017, LOC104239024, LOC104239025, LOC104239027, LOC104239032, LOC104239035, LOC104239038,
LOC104239048, LOC104239052, LOC104239054, LOC104239057, LOC104239058, LOC104239063, LOC104239066, LOC104239067, LOC104239068, LOC104239071, LOC104239072, LOC104239073, LOC104239076, LOC104239081, LOC104239082, LOC104239084, LOC104239086, LOC104239089, LOC104239095, LOC104239097, LOC104239098, LOC104239101, LOC104239102, LOC104239105, LOC104239108
